Organism: Formosimonas limnophila. Proteins placed by automatic annotation (unreviewed entries).

Member: glutathione gamma-glutamate hydrolase (EC 3.4.19.13); gamma-glutamyltransferase (EC 2.3.2.2). Genes: GCM10009007_17320 (A0A8J3CIP4)
  glutathione + H2O = L-cysteinylglycine + L-glutamate [RHEA:28807]
  an N-terminal (5-L-glutamyl)-[peptide] + an alpha-amino acid = 5-L-glutamyl amino acid + an N-terminal L-alpha-aminoacyl-[peptide] [RHEA:23904]
  an S-substituted glutathione + H2O = an S-substituted L-cysteinylglycine + L-glutamate [RHEA:59468]

Pathway: glutathione metabolism (sulfur metabolism) in Formosimonas limnophila.
